L-alanine degradation via dehydrogenase pathway in Tessaracoccus defluvii

Class: Amino-acid degradation. Proteins placed by automatic annotation (unreviewed entries).

Sub-pathway: NH(3) and pyruvate from L-alanine
Step 1 of 1: alanine dehydrogenase (EC 1.4.1.1). Genes: ald (H9L22_16280, A0A7H0H571)
  L-alanine + NAD(+) + H2O = pyruvate + NH4(+) + NADH + H(+) [RHEA:18405]
